Nucleotide metabolism > purines > catabolism > S-allantoin synthase (TTL)
Spirodela polyrhiza, MapMan bin assignment (MapMan store resource 545)

Identifier: 6.1.5.6
Parent bin: Nucleotide metabolism > purines > catabolism

Genes assigned to this bin (1):
- spipo5g0061800
